glutamine biosynthesis I

Organism: Sorghum bicolor
Source: SorghumCyc 1.0.1 (computationally predicted pathway/genome database)

Identifier: GLNSYN-PWY
Synonyms: glutamine - glutamate pathway
Pathway class: Glutamine Biosynthesis
Linked pathways: L-glutamine -> glutamate biosynthesis IV -> glutamate biosynthesis I
Expected taxonomic range: Eukaryota; Bacteria; Archaea
Evidence: computational

Steps:
1. ammonia + L-glutamate + ATP => L-glutamine + ADP + phosphate (EC 6.3.1.2; GLUTAMINESYN-RXN)
   enzyme: ankyrin-kinase, putative, expressed, encoded by Sb03g008630.1 (SB03G008630.1), Sb03g030890.1 (SB03G030890.1), Sb03g034440.1 (SB03G034440.1), Sb03g034570.1 (SB03G034570.1), Sb03g042410.1 (SB03G042410.1), Sb02g000740.1 (SB02G000740.1), Sb02g000745.1 (SB02G000745.1), Sb02g011690.1 (SB02G011690.1), Sb02g031600.1 (SB02G031600.1), Sb02g033100.1 (SB02G033100.1), Sb02g039310.1 (SB02G039310.1), Sb02g040300.1 (SB02G040300.1), Sb01g000310.1 (SB01G000310.1), Sb01g046460.1 (SB01G046460.1), Sb01g003640.1 (SB01G003640.1), Sb01g003640.2 (SB01G003640.2), Sb01g003640.3 (SB01G003640.3), Sb01g020230.1 (SB01G020230.1), Sb01g021350.1 (SB01G021350.1), Sb10g005460.1 (SB10G005460.1), Sb10g008270.1 (SB10G008270.1), Sb10g024900.1 (SB10G024900.1), Sb10g025430.1 (SB10G025430.1), Sb09g004060.1 (SB09G004060.1), Sb09g025830.1 (SB09G025830.1), Sb08g003960.1 (SB08G003960.1), Sb08g003960.2 (SB08G003960.2), Sb08g018240.1 (SB08G018240.1), Sb08g020025.1 (SB08G020025.1), Sb08g020040.1 (SB08G020040.1), Sb07g000410.1 (SB07G000410.1), Sb07g006310.1 (SB07G006310.1), Sb07g006320.1 (SB07G006320.1), Sb07g020260.1 (SB07G020260.1), Sb06g027970.1 (SB06G027970.1), Sb06g028150.1 (SB06G028150.1), Sb06g031750.1 (SB06G031750.1), Sb06g031750.2 (SB06G031750.2), Sb06g031750.3 (SB06G031750.3), Sb06g031750.4 (SB06G031750.4), Sb06g033740.1 (SB06G033740.1), Sb05g003840.1 (SB05G003840.1), Sb05g026530.1 (SB05G026530.1), Sb04g001590.1 (SB04G001590.1), Sb04g004950.1 (SB04G004950.1), Sb04g007765.1 (SB04G007765.1), Sb04g007770.1 (SB04G007770.1), Sb04g008690.1 (SB04G008690.1), Sb04g021500.1 (SB04G021500.1), Sb04g024680.1 (SB04G024680.1), Sb04g025550.1 (SB04G025550.1), Sb04g028160.1 (SB04G028160.1), Sb04g035290.1 (SB04G035290.1), Sb04g035290.2 (SB04G035290.2), Sb03g002580.1 (SB03G002580.1)
   enzyme: glutamine synthetase root isozyme 3, putative, expressed, encoded by Sb01g042450.1 (SB01G042450.1), Sb01g010270.1 (SB01G010270.1), Sb06g031460.1 (SB06G031460.1), Sb06g031460.2 (SB06G031460.2), Sb06g031470.1 (SB06G031470.1), Sb04g028690.1 (SB04G028690.1), Sb04g028690.2 (SB04G028690.2), Sb04g028690.3 (SB04G028690.3), Sb04g028690.4 (SB04G028690.4)

Genes (64): Sb03g008630.1, Sb03g030890.1, Sb03g034440.1, Sb03g034570.1, Sb03g042410.1, Sb01g042450.1, Sb02g000740.1, Sb02g000745.1, Sb02g011690.1, Sb02g031600.1, Sb02g033100.1, Sb02g039310.1, Sb02g040300.1, Sb01g000310.1, Sb01g046460.1, Sb01g003640.1, Sb01g003640.2, Sb01g003640.3, Sb01g010270.1, Sb01g020230.1, Sb01g021350.1, Sb10g005460.1, Sb10g008270.1, Sb10g024900.1, Sb10g025430.1, Sb09g004060.1, Sb09g025830.1, Sb08g003960.1, Sb08g003960.2, Sb08g018240.1, Sb08g020025.1, Sb08g020040.1, Sb07g000410.1, Sb07g006310.1, Sb07g006320.1, Sb07g020260.1, Sb06g027970.1, Sb06g028150.1, Sb06g031460.1, Sb06g031460.2, Sb06g031470.1, Sb06g031750.1, Sb06g031750.2, Sb06g031750.3, Sb06g031750.4, Sb06g033740.1, Sb05g003840.1, Sb05g026530.1, Sb04g001590.1, Sb04g004950.1, Sb04g007765.1, Sb04g007770.1, Sb04g008690.1, Sb04g021500.1, Sb04g024680.1, Sb04g025550.1, Sb04g028160.1, Sb04g028690.1, Sb04g028690.2, Sb04g028690.3, Sb04g028690.4, Sb04g035290.1, Sb04g035290.2, Sb03g002580.1
